Organism: Raphanus raphanistrum
Source: PlantRegMap (part 5 of 6)
Method: promoter scan with the factor's binding motif, no further support

Genes with the motif in their promoter, continued:
RrC45542_p1 RrC4554_p1 RrC4554_p2 RrC4555_p3 RrC4555_p4 RrC4556_p2 RrC4557_p1 RrC4558_p1 RrC4558_p2 RrC4558_p3 RrC455_p1 RrC455_p2 RrC455_p4 RrC455_p5 RrC455_p6 RrC455_p7 RrC455_p9 RrC4561_p1 RrC4561_p3 RrC4562_p1 RrC4562_p2 RrC4563_p1 RrC4563_p2 RrC4563_p3 RrC4563_p4
RrC4564_p2 RrC4565_p1 RrC4565_p2 RrC4566_p1 RrC4567_p1 RrC456_p2 RrC456_p4 RrC456_p5 RrC456_p6 RrC456_p7 RrC4570_p1 RrC4570_p2 RrC4570_p3 RrC4573_p1 RrC4573_p2 RrC4574_p1 RrC4574_p3 RrC4574_p4 RrC4577_p3 RrC4577_p4 RrC4577_p5 RrC4577_p6 RrC457_p1 RrC457_p10 RrC457_p11
RrC457_p5 RrC457_p6 RrC457_p8 RrC4580_p1 RrC4580_p2 RrC4581_p3 RrC4584_p1 RrC4585_p1 RrC4585_p2 RrC4585_p4 RrC4586_p1 RrC4586_p2 RrC4587_p1 RrC4587_p3 RrC4589_p2 RrC458_p2 RrC458_p6 RrC458_p7 RrC4591_p2 RrC4591_p4 RrC4592_p2 RrC4594_p1 RrC4594_p3 RrC4594_p5 RrC4594_p6
RrC4595_p2 RrC4599_p1 RrC4599_p2 RrC459_p2 RrC459_p4 RrC459_p6 RrC45_p1 RrC45_p11 RrC45_p14 RrC45_p2 RrC45_p7 RrC45_p8 RrC46008_p1 RrC4601_p1 RrC4601_p2 RrC4601_p3 RrC46022_p1 RrC46028_p1 RrC4604_p2 RrC4606_p2 RrC4606_p4 RrC4607_p1 RrC460_p2 RrC460_p3 RrC460_p4
RrC460_p5 RrC4612_p1 RrC4612_p2 RrC46138_p1 RrC4613_p2 RrC4613_p3 RrC4614_p1 RrC4616_p1 RrC4617_p1 RrC4617_p2 RrC4617_p3 RrC4618_p1 RrC4619_p1 RrC4619_p2 RrC4620_p2 RrC4622_p1 RrC4623_p1 RrC4624_p1 RrC4627_p1 RrC4628_p3 RrC4630_p2 RrC4631_p1 RrC4633_p1 RrC4634_p1 RrC4635_p1
RrC46389_p1 RrC463_p10 RrC463_p2 RrC463_p3 RrC463_p4 RrC463_p7 RrC463_p9 RrC4640_p2 RrC4640_p3 RrC4641_p1 RrC4642_p1 RrC4643_p1 RrC4643_p2 RrC4646_p1 RrC4646_p2 RrC4647_p1 RrC4648_p1 RrC4648_p3 RrC4649_p1 RrC4649_p3 RrC464_p2 RrC464_p3 RrC464_p7 RrC4650_p2 RrC4651_p1
RrC4651_p2 RrC4651_p3 RrC4652_p1 RrC4653_p2 RrC4654_p2 RrC4656_p1 RrC4656_p2 RrC4658_p2 RrC465_p1 RrC465_p2 RrC465_p6 RrC465_p7 RrC465_p9 RrC4660_p1 RrC4662_p1 RrC4662_p2 RrC4663_p1 RrC4663_p3 RrC46642_p1 RrC4664_p2 RrC4665_p1 RrC4665_p2 RrC4666_p2 RrC4667_p1 RrC4667_p3
RrC4667_p4 RrC4668_p1 RrC4669_p1 RrC466_p2 RrC466_p5 RrC466_p6 RrC4671_p1 RrC4671_p2 RrC4673_p2 RrC4674_p1 RrC4675_p2 RrC4675_p3 RrC4676_p1 RrC4676_p3 RrC4676_p4 RrC4678_p3 RrC4679_p3 RrC467_p4 RrC4684_p1 RrC4685_p3 RrC46878_p1 RrC4688_p1 RrC4688_p2 RrC4689_p1 RrC468_p10
RrC468_p3 RrC468_p5 RrC468_p6 RrC468_p7 RrC4692_p1 RrC4693_p2 RrC4693_p4 RrC4694_p1 RrC4695_p1 RrC4697_p2 RrC46997_p1 RrC469_p5 RrC46_p1 RrC46_p11 RrC46_p13 RrC46_p4 RrC46_p6 RrC46_p7 RrC46_p8 RrC46_p9 RrC4700_p1 RrC4700_p3 RrC4702_p1 RrC4702_p3 RrC4706_p1
RrC4706_p4 RrC4706_p5 RrC4708_p1 RrC4709_p2 RrC470_p3 RrC470_p5 RrC4712_p2 RrC4713_p2 RrC4714_p1 RrC4714_p2 RrC4715_p1 RrC4716_p1 RrC4716_p2 RrC4716_p5 RrC4717_p1 RrC4717_p2 RrC471_p5 RrC471_p6 RrC47251_p1 RrC4726_p2 RrC4727_p3 RrC4728_p1 RrC4729_p1 RrC4729_p3 RrC472_p2
RrC472_p5 RrC4733_p1 RrC4734_p1 RrC4735_p2 RrC4736_p1 RrC4737_p1 RrC4739_p1 RrC473_p1 RrC4740_p1 RrC4740_p4 RrC4740_p5 RrC4741_p1 RrC4741_p3 RrC4742_p3 RrC4742_p4 RrC4743_p1 RrC4743_p3 RrC4744_p1 RrC4746_p1 RrC4747_p2 RrC474_p1 RrC474_p2 RrC474_p3 RrC4750_p2 RrC4751_p2
RrC4752_p1 RrC4753_p2 RrC4755_p1 RrC4756_p1 RrC4758_p1 RrC4758_p2 RrC4758_p3 RrC475_p1 RrC475_p2 RrC475_p5 RrC4760_p4 RrC4761_p2 RrC4762_p1 RrC4762_p2 RrC4763_p2 RrC4763_p3 RrC4763_p4 RrC4763_p5 RrC4764_p1 RrC4764_p2 RrC4765_p1 RrC4765_p2 RrC4766_p1 RrC4766_p2 RrC4766_p3
RrC4766_p4 RrC4766_p5 RrC4768_p3 RrC4768_p4 RrC476_p3 RrC476_p4 RrC4771_p1 RrC4771_p2 RrC4772_p1 RrC4772_p2 RrC4772_p3 RrC4773_p1 RrC4774_p2 RrC4775_p1 RrC4777_p1 RrC477_p2 RrC4780_p3 RrC4780_p5 RrC4783_p3 RrC47843_p1 RrC4784_p1 RrC4786_p2 RrC4787_p3 RrC4789_p1 RrC478_p3
RrC478_p5 RrC478_p7 RrC478_p8 RrC4790_p1 RrC4790_p2 RrC4790_p3 RrC4790_p4 RrC4792_p2 RrC4793_p1 RrC4793_p2 RrC4795_p1 RrC4796_p1 RrC4796_p2 RrC4797_p1 RrC4798_p1 RrC4798_p2 RrC4798_p3 RrC4799_p3 RrC4799_p4 RrC479_p2 RrC47_p2 RrC47_p3 RrC47_p5 RrC47_p8 RrC4800_p2
RrC4802_p1 RrC4804_p1 RrC4808_p2 RrC480_p2 RrC4811_p2 RrC4812_p1 RrC4812_p3 RrC4813_p1 RrC4817_p1 RrC4817_p2 RrC4817_p3 RrC4818_p1 RrC4818_p3 RrC481_p2 RrC481_p3 RrC481_p5 RrC481_p6 RrC4820_p2 RrC4821_p2 RrC4823_p1 RrC4824_p3 RrC4825_p1 RrC4827_p1 RrC4827_p2 RrC4827_p3
RrC4828_p4 RrC4829_p2 RrC4833_p1 RrC4833_p2 RrC4834_p2 RrC4834_p4 RrC4835_p2 RrC4835_p3 RrC48365_p1 RrC4837_p1 RrC4838_p3 RrC483_p2 RrC483_p6 RrC483_p7 RrC4840_p1 RrC4840_p2 RrC4845_p1 RrC4845_p2 RrC4846_p2 RrC4846_p3 RrC4846_p4 RrC4847_p1 RrC4847_p2 RrC4847_p3 RrC4849_p1
RrC484_p10 RrC484_p3 RrC484_p4 RrC484_p5 RrC484_p8 RrC484_p9 RrC4850_p4 RrC4851_p1 RrC4853_p2 RrC4853_p3 RrC48541_p1 RrC4854_p2 RrC4855_p1 RrC4855_p2 RrC4855_p3 RrC4856_p1 RrC4856_p2 RrC4856_p3 RrC4858_p1 RrC4858_p2 RrC4860_p1 RrC4861_p2 RrC4861_p4 RrC4862_p1 RrC4863_p1
RrC4863_p5 RrC4865_p1 RrC4867_p2 RrC4868_p1 RrC4868_p2 RrC4869_p1 RrC486_p3 RrC486_p4 RrC4870_p1 RrC4871_p2 RrC4872_p1 RrC4873_p1 RrC4874_p1 RrC4878_p2 RrC4879_p3 RrC487_p1 RrC487_p2 RrC487_p3 RrC4884_p1 RrC4885_p1 RrC4885_p2 RrC4886_p2 RrC4886_p3 RrC4887_p1 RrC4888_p2
RrC488_p3 RrC4890_p3 RrC4892_p2 RrC4896_p2 RrC4899_p1 RrC4899_p2 RrC489_p1 RrC489_p3 RrC489_p4 RrC489_p5 RrC489_p6 RrC48_p1 RrC48_p11 RrC48_p14 RrC48_p17 RrC48_p3 RrC48_p8 RrC4903_p1 RrC4903_p3 RrC4904_p2 RrC4904_p3 RrC4904_p4 RrC4905_p1 RrC4905_p2 RrC4905_p4
RrC4906_p2 RrC4907_p1 RrC4908_p1 RrC4909_p1 RrC490_p2 RrC490_p3 RrC490_p5 RrC490_p6 RrC490_p7 RrC4910_p2 RrC4911_p3 RrC4914_p1 RrC4915_p2 RrC4916_p1 RrC4917_p1 RrC4917_p3 RrC4918_p2 RrC491_p3 RrC491_p4 RrC4923_p1 RrC4923_p2 RrC4924_p3 RrC4924_p5 RrC492_p4 RrC492_p5
RrC492_p9 RrC4930_p2 RrC4931_p3 RrC4933_p2 RrC4933_p3 RrC4934_p2 RrC4935_p2 RrC4936_p2 RrC4936_p3 RrC4938_p1 RrC4939_p3 RrC493_p1 RrC493_p2 RrC4940_p1 RrC49419_p1 RrC4942_p3 RrC4943_p2 RrC4944_p1 RrC4944_p4 RrC4945_p2 RrC4946_p1 RrC4946_p2 RrC4949_p3 RrC494_p3 RrC4950_p1
RrC4952_p1 RrC4952_p2 RrC4952_p3 RrC4953_p1 RrC4953_p3 RrC49565_p1 RrC4956_p1 RrC4958_p4 RrC4958_p5 RrC4959_p1 RrC4959_p2 RrC4960_p1 RrC4961_p2 RrC4961_p4 RrC4963_p2 RrC4964_p1 RrC4964_p2 RrC4964_p3 RrC4965_p1 RrC4967_p1 RrC4968_p1 RrC4968_p2 RrC4969_p3 RrC496_p3 RrC496_p4
RrC496_p5 RrC49701_p1 RrC4970_p4 RrC4973_p2 RrC4975_p1 RrC4976_p1 RrC4979_p1 RrC4979_p4 RrC497_p1 RrC497_p10 RrC497_p2 RrC497_p4 RrC497_p8 RrC4981_p4 RrC4983_p1 RrC4985_p1 RrC4986_p1 RrC4987_p1 RrC4988_p1 RrC4989_p2 RrC4990_p1 RrC4992_p2 RrC4994_p2 RrC4995_p1 RrC4999_p2
RrC499_p2 RrC499_p3 RrC499_p5 RrC499_p6 RrC49_p4 RrC49_p5 RrC49_p6 RrC49_p8 RrC4_p1 RrC4_p16 RrC4_p17 RrC4_p2 RrC4_p20 RrC4_p23 RrC4_p6 RrC4_p8 RrC5001_p2 RrC5001_p3 RrC5001_p4 RrC5002_p2 RrC5007_p1 RrC5009_p1 RrC5009_p2 RrC500_p2 RrC500_p3
RrC500_p4 RrC500_p5 RrC500_p6 RrC5011_p1 RrC5014_p1 RrC5014_p3 RrC50155_p1 RrC5015_p1 RrC5016_p1 RrC5017_p2 RrC5018_p3 RrC5019_p1 RrC501_p5 RrC501_p6 RrC501_p8 RrC5021_p1 RrC5021_p2 RrC5022_p2 RrC5023_p2 RrC5024_p1 RrC5028_p1 RrC502_p2 RrC502_p4 RrC502_p5 RrC502_p6
RrC5030_p1 RrC5032_p1 RrC5032_p2 RrC5034_p1 RrC5034_p3 RrC503_p3 RrC503_p4 RrC5040_p1 RrC5042_p3 RrC5045_p1 RrC5045_p3 RrC5046_p2 RrC5047_p1 RrC5048_p2 RrC5048_p4 RrC504_p2 RrC504_p3 RrC504_p6 RrC5050_p1 RrC5051_p1 RrC5051_p2 RrC5053_p1 RrC5054_p2 RrC5056_p1 RrC5057_p1
RrC5060_p3 RrC50616_p1 RrC5061_p2 RrC5062_p1 RrC5062_p2 RrC5062_p3 RrC5063_p2 RrC5067_p2 RrC5068_p1 RrC5069_p3 RrC506_p7 RrC5071_p1 RrC5073_p1 RrC5077_p1 RrC5077_p2 RrC5078_p2 RrC5079_p2 RrC507_p3 RrC507_p4 RrC5080_p1 RrC5080_p3 RrC5082_p2 RrC5083_p1 RrC5085_p1 RrC5085_p2
RrC5086_p2 RrC5086_p3 RrC5086_p4 RrC5088_p1 RrC5089_p3 RrC508_p1 RrC508_p3 RrC508_p5 RrC508_p6 RrC5090_p1 RrC5090_p2 RrC50910_p1 RrC5091_p3 RrC5094_p1 RrC5094_p2 RrC5095_p3 RrC5096_p1 RrC50978_p1 RrC5097_p1 RrC5097_p2 RrC5098_p1 RrC5098_p2 RrC5098_p3 RrC5098_p4 RrC5099_p1
RrC509_p1 RrC509_p3 RrC509_p5 RrC509_p6 RrC50_p2 RrC50_p4 RrC50_p6 RrC50_p9 RrC51008_p1 RrC5104_p1 RrC51054_p1 RrC5107_p3 RrC5109_p1 RrC510_p3 RrC51107_p1 RrC5110_p2 RrC5114_p1 RrC5114_p2 RrC5115_p3 RrC5117_p1 RrC5117_p2 RrC5118_p1 RrC511_p2 RrC511_p3 RrC511_p5
RrC511_p6 RrC511_p8 RrC5120_p2 RrC5121_p1 RrC51236_p1 RrC5123_p1 RrC5124_p2 RrC5125_p3 RrC5127_p1 RrC5127_p2 RrC5127_p4 RrC5128_p2 RrC5129_p1 RrC5129_p2 RrC512_p1 RrC512_p2 RrC512_p3 RrC5130_p1 RrC5131_p2 RrC5131_p3 RrC5132_p3 RrC5133_p2 RrC5133_p3 RrC5137_p3 RrC513_p1
RrC513_p2 RrC513_p3 RrC513_p4 RrC513_p6 RrC5140_p2 RrC5141_p1 RrC5142_p1 RrC5146_p1 RrC5147_p2 RrC5149_p1 RrC5149_p2 RrC514_p1 RrC514_p2 RrC5150_p4 RrC5150_p5 RrC5152_p1 RrC5153_p1 RrC5154_p1 RrC5154_p2 RrC5154_p3 RrC5155_p2 RrC5155_p3 RrC5155_p4 RrC5157_p1 RrC5157_p2
RrC5157_p3 RrC5158_p1 RrC5158_p2 RrC515_p4 RrC515_p5 RrC515_p6 RrC515_p7 RrC5160_p1 RrC5160_p2 RrC51619_p1 RrC5161_p2 RrC5162_p3 RrC5163_p2 RrC5164_p1 RrC51658_p1 RrC5165_p2 RrC5167_p1 RrC5167_p2 RrC5167_p3 RrC5168_p1 RrC5168_p2 RrC5168_p3 RrC5169_p1 RrC516_p2 RrC516_p3
RrC5171_p1 RrC5172_p1 RrC5173_p2 RrC5174_p2 RrC5175_p2 RrC5175_p3 RrC5177_p1 RrC5177_p3 RrC5178_p2 RrC5178_p3 RrC5178_p4 RrC517_p2 RrC517_p4 RrC517_p5 RrC5180_p1 RrC5188_p1 RrC5188_p2 RrC5189_p4 RrC518_p2 RrC518_p3 RrC5192_p2 RrC5198_p1 RrC5199_p1 RrC5199_p3 RrC519_p4
RrC519_p5 RrC519_p8 RrC519_p9 RrC51_p2 RrC51_p3 RrC51_p6 RrC5201_p1 RrC5204_p1 RrC5205_p1 RrC5205_p2 RrC5205_p3 RrC5206_p1 RrC5208_p1 RrC520_p1 RrC520_p3 RrC5210_p1 RrC5215_p1 RrC5216_p1 RrC5218_p1 RrC52196_p1 RrC5219_p3 RrC521_p2 RrC521_p3 RrC5220_p1 RrC5220_p2
RrC5221_p1 RrC5222_p1 RrC5223_p1 RrC5224_p2 RrC5224_p3 RrC5225_p1 RrC5225_p2 RrC5227_p2 RrC5228_p2 RrC5229_p1 RrC5229_p2 RrC522_p2 RrC522_p3 RrC522_p4 RrC522_p5 RrC522_p6 RrC522_p7 RrC5233_p1 RrC5239_p2 RrC523_p4 RrC523_p6 RrC523_p7 RrC5240_p1 RrC5241_p2 RrC5241_p3
RrC5244_p1 RrC5245_p1 RrC5245_p2 RrC5246_p1 RrC5246_p4 RrC5248_p1 RrC524_p2 RrC524_p4 RrC524_p5 RrC524_p6 RrC5250_p2 RrC5250_p3 RrC5251_p1 RrC5252_p1 RrC5254_p2 RrC5254_p3 RrC5255_p1 RrC5256_p2 RrC5257_p1 RrC5258_p1 RrC5258_p2 RrC525_p7 RrC525_p8 RrC5260_p2 RrC5262_p1
RrC5262_p2 RrC5263_p2 RrC5269_p1 RrC5272_p1 RrC5273_p2 RrC5274_p2 RrC5275_p1 RrC5275_p3 RrC5276_p1 RrC5277_p1 RrC5279_p1 RrC527_p2 RrC527_p3 RrC527_p4 RrC52809_p1 RrC5281_p1 RrC5282_p1 RrC5282_p3 RrC5283_p1 RrC5285_p1 RrC5286_p1 RrC5287_p2 RrC5288_p1 RrC5288_p2 RrC528_p1
RrC528_p2 RrC528_p3 RrC528_p6 RrC528_p7 RrC5290_p1 RrC5290_p2 RrC5291_p1 RrC5291_p2 RrC5291_p3 RrC5292_p1 RrC5293_p1 RrC5294_p1 RrC5296_p2 RrC5297_p3 RrC5298_p1 RrC529_p1 RrC529_p3 RrC529_p5 RrC529_p8 RrC52_p1 RrC52_p10 RrC52_p3 RrC52_p6 RrC52_p7 RrC52_p8
RrC5300_p1 RrC5301_p1 RrC5302_p2 RrC5303_p2 RrC5303_p3 RrC5305_p1 RrC5306_p1 RrC5306_p2 RrC5306_p3 RrC5308_p1 RrC5308_p2 RrC530_p1 RrC530_p10 RrC530_p11 RrC530_p2 RrC530_p6 RrC530_p9 RrC5310_p1 RrC5310_p2 RrC5311_p2 RrC5313_p2 RrC5314_p1 RrC5314_p2 RrC5315_p3 RrC5316_p1
RrC5317_p1 RrC5318_p1 RrC5319_p1 RrC5319_p2 RrC5319_p3 RrC531_p3 RrC5320_p2 RrC5321_p3 RrC5322_p1 RrC5322_p2 RrC5323_p1 RrC5323_p2 RrC5324_p2 RrC5326_p1 RrC5327_p2 RrC53288_p1 RrC5328_p1 RrC5328_p2 RrC5328_p3 RrC532_p1 RrC5332_p2 RrC5334_p3 RrC5335_p1 RrC5336_p1 RrC5337_p1
RrC5337_p2 RrC5338_p2 RrC5339_p1 RrC533_p2 RrC533_p3 RrC533_p4 RrC533_p7 RrC5340_p2 RrC5341_p2 RrC5341_p3 RrC5342_p1 RrC5344_p2 RrC5345_p1 RrC5346_p1 RrC5346_p2 RrC5347_p1 RrC5347_p2 RrC5348_p1 RrC5348_p2 RrC534_p2 RrC534_p4 RrC534_p5 RrC534_p6 RrC5350_p1 RrC5350_p2
RrC5351_p2 RrC53525_p1 RrC5352_p1 RrC5355_p1 RrC5356_p1 RrC5356_p2 RrC5357_p3 RrC5358_p3 RrC535_p1 RrC535_p3 RrC535_p5 RrC535_p6 RrC5360_p1 RrC5360_p2 RrC5361_p1 RrC5362_p2 RrC53640_p1 RrC5365_p4 RrC5366_p1 RrC5367_p1 RrC5367_p3 RrC5368_p1 RrC5369_p2 RrC536_p2 RrC536_p3
RrC536_p4 RrC536_p5 RrC536_p6 RrC5370_p2 RrC5371_p1 RrC5373_p1 RrC5373_p2 RrC5374_p1 RrC5374_p2 RrC5375_p2 RrC53761_p1 RrC5376_p1 RrC5376_p3 RrC5377_p1 RrC5379_p3 RrC537_p1 RrC537_p3 RrC5381_p1 RrC5382_p3 RrC5383_p1 RrC5383_p2 RrC5385_p1 RrC5386_p1 RrC5389_p1 RrC5389_p2
RrC538_p2 RrC538_p3 RrC538_p5 RrC538_p8 RrC5390_p1 RrC5390_p2 RrC5391_p2 RrC5392_p1 RrC5392_p3 RrC5393_p1 RrC5393_p2 RrC5393_p3 RrC5396_p2 RrC539_p1 RrC539_p2 RrC539_p3 RrC539_p4 RrC539_p5 RrC539_p7 RrC53_p1 RrC53_p10 RrC53_p2 RrC53_p3 RrC53_p8 RrC5400_p2
RrC5400_p3 RrC5401_p1 RrC5404_p2 RrC5404_p3 RrC5405_p2 RrC5406_p2 RrC5408_p1 RrC5408_p3 RrC540_p3 RrC540_p4 RrC540_p5 RrC5410_p1 RrC5411_p2 RrC5413_p1 RrC5416_p2 RrC5416_p4 RrC5416_p5 RrC5417_p1 RrC5417_p2 RrC5419_p3 RrC541_p2 RrC541_p5 RrC541_p7 RrC541_p9 RrC5421_p1
RrC5421_p2 RrC5421_p3 RrC5422_p1 RrC5422_p2 RrC5423_p3 RrC5424_p1 RrC5424_p3 RrC5425_p1 RrC5427_p2 RrC5429_p2 RrC542_p1 RrC542_p2 RrC5430_p1 RrC5430_p2 RrC5432_p4 RrC5432_p6 RrC5435_p1 RrC54385_p1 RrC5438_p1 RrC5438_p5 RrC543_p1 RrC543_p3 RrC543_p4 RrC543_p5 RrC543_p6
RrC5440_p2 RrC5440_p3 RrC5442_p1 RrC5442_p2 RrC5442_p4 RrC5444_p2 RrC5447_p1 RrC544_p4 RrC544_p7 RrC5450_p1 RrC5450_p2 RrC5451_p3 RrC5453_p2 RrC5454_p1 RrC5456_p3 RrC5457_p1 RrC5458_p1 RrC545_p3 RrC545_p4 RrC545_p6 RrC5462_p1 RrC5462_p2 RrC5464_p2 RrC5467_p1 RrC5467_p2
RrC546_p1 RrC546_p2 RrC546_p5 RrC546_p6 RrC546_p7 RrC546_p8 RrC5471_p2 RrC5473_p1 RrC5473_p2 RrC5475_p2 RrC5476_p1 RrC5476_p2 RrC547_p1 RrC547_p4 RrC547_p5 RrC5482_p3 RrC5484_p1 RrC5486_p1 RrC5488_p2 RrC548_p2 RrC548_p3 RrC548_p5 RrC5490_p1 RrC5497_p1 RrC5499_p1
RrC5499_p2 RrC549_p3 RrC549_p6 RrC54_p12 RrC54_p13 RrC54_p14 RrC54_p15 RrC54_p2 RrC54_p3 RrC54_p4 RrC54_p5 RrC54_p6 RrC54_p7 RrC54_p8 RrC5501_p1 RrC55037_p1 RrC5503_p1 RrC5505_p1 RrC5507_p1 RrC5509_p1 RrC550_p1 RrC550_p3 RrC550_p4 RrC5510_p3 RrC5510_p4
RrC5511_p1 RrC5511_p2 RrC5513_p1 RrC5514_p2 RrC5516_p1 RrC5517_p2 RrC5519_p1 RrC551_p1 RrC5521_p1 RrC5521_p2 RrC5526_p1 RrC5527_p1 RrC5528_p1 RrC5528_p3 RrC552_p1 RrC552_p2 RrC552_p3 RrC552_p6 RrC5530_p1 RrC55311_p1 RrC5531_p1 RrC5531_p2 RrC5532_p1 RrC5534_p1 RrC5535_p2
RrC5538_p3 RrC5539_p1 RrC5539_p2 RrC5540_p1 RrC5542_p1 RrC5542_p2 RrC5543_p1 RrC5543_p2 RrC5544_p2 RrC5546_p1 RrC554_p1 RrC554_p2 RrC5550_p4 RrC5551_p1 RrC5556_p1 RrC5556_p2 RrC5556_p3 RrC5558_p1 RrC555_p5 RrC5560_p1 RrC5560_p2 RrC5560_p3 RrC5562_p1 RrC5563_p1 RrC5563_p2
RrC5567_p1 RrC5567_p2 RrC5569_p2 RrC556_p2 RrC556_p3 RrC556_p5 RrC556_p6 RrC556_p7 RrC556_p8 RrC556_p9 RrC5570_p2 RrC5572_p1 RrC5572_p2 RrC5574_p2 RrC5578_p2 RrC5580_p2 RrC5580_p3 RrC5580_p4 RrC5581_p1 RrC5581_p2 RrC5581_p3 RrC5582_p2 RrC5582_p3 RrC5584_p3 RrC5585_p1
RrC5585_p2 RrC5585_p3 RrC5588_p1 RrC5588_p2 RrC558_p2 RrC558_p5 RrC558_p7 RrC5590_p4 RrC5590_p5 RrC5591_p2 RrC5594_p3 RrC5595_p1 RrC5595_p2 RrC5595_p3 RrC5597_p1 RrC5598_p1 RrC5598_p2 RrC5598_p4 RrC559_p10 RrC559_p11 RrC559_p3 RrC559_p5 RrC559_p7 RrC559_p8 RrC559_p9
RrC55_p1 RrC55_p10 RrC55_p11 RrC55_p12 RrC55_p15 RrC55_p16 RrC55_p17 RrC55_p2 RrC55_p3 RrC55_p4 RrC55_p6 RrC5600_p1 RrC5601_p1 RrC5602_p1 RrC5602_p2 RrC5604_p1 RrC5604_p3 RrC5606_p1 RrC5607_p1 RrC5611_p1 RrC5613_p1 RrC5614_p2 RrC5615_p1 RrC5615_p3 RrC561_p1
RrC561_p2 RrC561_p4 RrC561_p5 RrC561_p7 RrC5620_p1 RrC5620_p3 RrC5620_p4 RrC5621_p1 RrC5622_p2 RrC5623_p2 RrC5623_p3 RrC56255_p1 RrC5625_p1 RrC5625_p3 RrC5627_p2 RrC56285_p1 RrC562_p1 RrC562_p4 RrC5630_p1 RrC5633_p1 RrC5633_p2 RrC5634_p3 RrC5635_p1 RrC5635_p2 RrC5635_p3
RrC5637_p3 RrC5639_p1 RrC5639_p2 RrC563_p10 RrC563_p5 RrC563_p6 RrC563_p7 RrC5642_p1 RrC5642_p3 RrC5643_p1 RrC5643_p2 RrC5643_p3 RrC5645_p2 RrC5646_p1 RrC5647_p1 RrC5648_p2 RrC5648_p3 RrC5649_p1 RrC5649_p2 RrC564_p1 RrC564_p5 RrC5651_p1 RrC5651_p2 RrC5652_p1 RrC5654_p1
RrC565_p1 RrC565_p6 RrC565_p7 RrC5660_p2 RrC5660_p3 RrC5661_p1 RrC5662_p1 RrC5663_p1 RrC5663_p2 RrC5664_p1 RrC5665_p1 RrC5668_p1 RrC566_p1 RrC566_p6 RrC566_p7 RrC5670_p3 RrC5673_p2 RrC5674_p1 RrC5674_p2 RrC5675_p4 RrC5677_p2 RrC5679_p1 RrC5679_p3 RrC567_p1 RrC567_p2
RrC567_p4 RrC567_p6 RrC567_p7 RrC5680_p1 RrC5683_p1 RrC5687_p1 RrC568_p1 RrC568_p4 RrC568_p5 RrC568_p6 RrC5691_p2 RrC5692_p2 RrC5694_p1 RrC56954_p1 RrC5695_p1 RrC5695_p2 RrC5696_p1 RrC5697_p1 RrC569_p1 RrC569_p2 RrC569_p4 RrC56_p1 RrC56_p2 RrC56_p3 RrC5701_p1
RrC5702_p4 RrC5703_p2 RrC5704_p1 RrC5705_p2 RrC5709_p1 RrC5709_p2 RrC570_p1 RrC570_p4 RrC570_p6 RrC5710_p1 RrC5710_p2 RrC5710_p3 RrC5712_p1 RrC5715_p1 RrC57166_p1 RrC5716_p2 RrC5717_p1 RrC5718_p1 RrC5719_p2 RrC571_p1 RrC571_p5 RrC5720_p1 RrC5721_p1 RrC5721_p2 RrC5721_p3
RrC5721_p4 RrC5723_p2 RrC5726_p1 RrC5727_p1 RrC5727_p2 RrC572_p1 RrC572_p3 RrC572_p5 RrC572_p6 RrC5730_p1 RrC5731_p1 RrC5731_p2 RrC5733_p2 RrC5734_p2 RrC5734_p3 RrC5735_p2 RrC5735_p3 RrC5739_p1 RrC573_p1 RrC573_p2 RrC573_p3 RrC573_p4 RrC573_p5 RrC5740_p2 RrC5742_p2
RrC5742_p4 RrC5743_p1 RrC5743_p3 RrC5744_p1 RrC5747_p1 RrC5749_p1 RrC574_p2 RrC574_p3 RrC574_p7 RrC574_p8 RrC5751_p1 RrC5752_p2 RrC5754_p1 RrC5755_p1 RrC5755_p2 RrC5755_p3 RrC5756_p2 RrC5756_p4 RrC5757_p1 RrC5757_p2 RrC575_p11 RrC575_p2 RrC575_p3 RrC575_p4 RrC575_p8
RrC5760_p1 RrC5760_p2 RrC5761_p1 RrC57620_p1 RrC5762_p1 RrC5764_p2 RrC5767_p2 RrC5769_p1 RrC5769_p2 RrC576_p3 RrC576_p4 RrC576_p5 RrC5770_p2 RrC5770_p3 RrC5771_p1 RrC5772_p1 RrC5772_p3 RrC5774_p1 RrC5775_p3 RrC5776_p1 RrC5777_p1 RrC5777_p2 RrC5777_p4 RrC577_p2 RrC577_p3
RrC577_p4 RrC577_p6 RrC5780_p1 RrC5783_p2 RrC5783_p3 RrC5784_p1 RrC5786_p1 RrC5787_p2 RrC5788_p3 RrC5789_p1 RrC5789_p3 RrC578_p3 RrC578_p6 RrC578_p7 RrC5791_p2 RrC5791_p3 RrC5793_p3 RrC5793_p4 RrC5794_p1 RrC5797_p2 RrC5799_p1 RrC5799_p2 RrC57_p2 RrC57_p3 RrC57_p5
RrC57_p6 RrC57_p7 RrC5801_p1 RrC5801_p4 RrC5804_p2 RrC5804_p3 RrC5806_p1 RrC5808_p3 RrC5809_p1 RrC5809_p3 RrC580_p1 RrC580_p10 RrC580_p2 RrC580_p5 RrC580_p6 RrC580_p9 RrC5810_p1 RrC5811_p1 RrC5811_p2 RrC5812_p2 RrC5814_p2 RrC5815_p1 RrC5817_p2 RrC5817_p3 RrC5818_p2
RrC5819_p1 RrC581_p1 RrC581_p2 RrC581_p5 RrC5820_p2 RrC5820_p3 RrC58227_p1 RrC5822_p1 RrC5823_p1 RrC5826_p3 RrC5828_p1 RrC5828_p2 RrC582_p4 RrC582_p5 RrC5830_p1 RrC5830_p2 RrC5831_p1 RrC5832_p1 RrC5832_p2 RrC5834_p2 RrC5839_p1 RrC5839_p4 RrC583_p3 RrC583_p4 RrC583_p6
RrC5842_p1 RrC5846_p2 RrC5847_p1 RrC5848_p1 RrC5849_p2 RrC584_p10 RrC584_p11 RrC584_p3 RrC584_p7 RrC584_p8 RrC5850_p1 RrC5851_p1 RrC5852_p1 RrC5857_p1 RrC5859_p1 RrC585_p1 RrC585_p5 RrC5861_p2 RrC5863_p1 RrC5864_p1 RrC5865_p2 RrC5866_p1 RrC5866_p2 RrC5869_p2 RrC586_p1
RrC586_p4 RrC5871_p1 RrC5871_p2 RrC5874_p1 RrC5875_p1 RrC5876_p1 RrC5876_p2 RrC5876_p3 RrC5879_p2 RrC587_p5 RrC5880_p3 RrC5882_p1 RrC5885_p2 RrC5886_p2 RrC5889_p1 RrC588_p1 RrC588_p3 RrC588_p4 RrC588_p5 RrC588_p6 RrC588_p7 RrC5890_p1 RrC5891_p1 RrC5893_p1 RrC5894_p2
RrC5895_p1 RrC5897_p1 RrC5899_p2 RrC5899_p3 RrC589_p4 RrC589_p6 RrC589_p7 RrC58_p2 RrC58_p3 RrC58_p8 RrC58_p9 RrC5900_p3 RrC5903_p1 RrC5904_p1 RrC590_p2 RrC590_p6 RrC590_p7 RrC590_p9 RrC5913_p1 RrC5913_p2 RrC5916_p2 RrC5918_p2 RrC591_p2 RrC591_p3 RrC591_p4
RrC591_p9 RrC5920_p1 RrC5920_p3 RrC5921_p1 RrC5922_p2 RrC5923_p2 RrC5923_p3 RrC5925_p4 RrC5926_p1 RrC5926_p3 RrC5927_p3 RrC5927_p4 RrC592_p1 RrC5930_p3 RrC5933_p3 RrC5935_p2 RrC5936_p2 RrC5937_p1 RrC5937_p2 RrC5939_p1 RrC593_p1 RrC5940_p2 RrC5941_p1 RrC5941_p2 RrC5942_p3
RrC5943_p2 RrC5944_p1 RrC5946_p2 RrC5946_p3 RrC5947_p1 RrC5948_p1 RrC5949_p1 RrC5949_p2 RrC594_p3 RrC59579_p1 RrC5957_p2 RrC5958_p1 RrC595_p4 RrC595_p5 RrC5960_p3 RrC5961_p1 RrC5966_p1 RrC5967_p1 RrC5968_p1 RrC5968_p3 RrC596_p4 RrC596_p5 RrC59719_p1 RrC5972_p1 RrC5973_p1
RrC5974_p1 RrC5976_p2 RrC5978_p1 RrC597_p1 RrC597_p2 RrC597_p3 RrC597_p4 RrC597_p5 RrC5980_p1 RrC5980_p2 RrC5980_p3 RrC5980_p4 RrC5982_p1 RrC5986_p1 RrC598_p3 RrC598_p4 RrC598_p5 RrC598_p7 RrC5990_p1 RrC5992_p1 RrC5992_p3 RrC5993_p1 RrC5994_p2 RrC5996_p1 RrC5998_p1
RrC5998_p2 RrC5999_p1 RrC599_p1 RrC599_p2 RrC599_p4 RrC599_p5 RrC59_p1 RrC59_p4 RrC59_p7 RrC5_p10 RrC5_p2 RrC5_p5 RrC5_p9 RrC6000_p1 RrC6001_p1 RrC6002_p1 RrC6003_p2 RrC6004_p1 RrC6005_p1 RrC6005_p3 RrC6007_p1 RrC6007_p2 RrC6009_p2 RrC600_p7 RrC6010_p1
RrC6011_p1 RrC6011_p3 RrC6012_p1 RrC6013_p1 RrC6013_p2 RrC6014_p2 RrC6015_p1 RrC6017_p2 RrC6018_p1 RrC6018_p2 RrC601_p4 RrC601_p5 RrC6020_p1 RrC6021_p1 RrC6022_p2 RrC6023_p2 RrC60258_p1 RrC6025_p1 RrC6025_p3 RrC6026_p1 RrC6026_p2 RrC6027_p1 RrC6027_p3 RrC6029_p1 RrC602_p1
RrC602_p3 RrC602_p4 RrC602_p5 RrC602_p7 RrC6032_p2 RrC6034_p1 RrC6036_p1 RrC603_p5 RrC603_p7 RrC603_p8 RrC6041_p1 RrC6042_p2 RrC6043_p1 RrC6044_p4 RrC6045_p2 RrC6045_p3 RrC6046_p1 RrC6047_p1 RrC6048_p2 RrC604_p2 RrC604_p6 RrC6051_p1 RrC6051_p3 RrC6051_p4 RrC6056_p2
RrC6058_p1 RrC6058_p2 RrC605_p3 RrC605_p4 RrC605_p5 RrC605_p6 RrC6064_p2 RrC6065_p1 RrC6067_p1 RrC6068_p1 RrC6068_p2 RrC606_p1 RrC606_p10 RrC606_p11 RrC606_p2 RrC606_p6 RrC606_p8 RrC606_p9 RrC6071_p2 RrC6072_p1 RrC6074_p3 RrC6076_p1 RrC6079_p2 RrC6079_p3 RrC607_p3
RrC607_p4 RrC6081_p1 RrC6086_p1 RrC6088_p1 RrC6089_p1 RrC6091_p1 RrC6091_p2 RrC6096_p1 RrC6097_p1 RrC6098_p1 RrC6098_p2 RrC6098_p3 RrC6099_p1 RrC609_p3 RrC609_p4 RrC60_p1 RrC60_p10 RrC60_p11 RrC60_p2 RrC60_p4 RrC6101_p1 RrC6102_p1 RrC6102_p4 RrC6104_p1 RrC6106_p1
RrC6106_p2 RrC6106_p3 RrC6107_p2 RrC6107_p3 RrC6108_p2 RrC610_p4 RrC610_p5 RrC610_p7 RrC6110_p1 RrC6110_p2 RrC6110_p4 RrC6113_p1 RrC6114_p3 RrC6115_p1 RrC6118_p1 RrC611_p6 RrC6120_p3 RrC6121_p2 RrC6122_p1 RrC6123_p1 RrC6123_p2 RrC6124_p1 RrC6125_p1 RrC6126_p1 RrC6127_p2
RrC6127_p3 RrC6129_p2 RrC612_p4 RrC612_p7 RrC6130_p1 RrC6130_p2 RrC6131_p1 RrC6132_p1 RrC6133_p1 RrC6134_p3 RrC6135_p1 RrC6137_p2 RrC6138_p1 RrC613_p3 RrC6140_p1 RrC6140_p2 RrC6141_p1 RrC6142_p2 RrC6142_p4 RrC6145_p1 RrC6146_p1 RrC6146_p3 RrC6147_p1 RrC6148_p1 RrC614_p1
RrC614_p2 RrC614_p3 RrC614_p4 RrC614_p6 RrC6150_p2 RrC6151_p1 RrC6152_p1 RrC6154_p1 RrC6155_p1 RrC6155_p2 RrC6157_p2 RrC6159_p1 RrC615_p1 RrC615_p2 RrC6160_p2 RrC6163_p1 RrC6163_p2 RrC6165_p1 RrC6167_p1 RrC6167_p2 RrC61688_p1 RrC6169_p1 RrC616_p1 RrC616_p2 RrC616_p3
RrC616_p4 RrC616_p6 RrC616_p7 RrC61700_p1 RrC6170_p1 RrC6174_p2 RrC6175_p1 RrC6176_p1 RrC6178_p1 RrC617_p1 RrC617_p3 RrC617_p6 RrC617_p7 RrC6180_p4 RrC6181_p1 RrC6184_p2 RrC6187_p1 RrC6188_p1 RrC6189_p2 RrC618_p2 RrC618_p3 RrC618_p5 RrC6190_p2 RrC6192_p2 RrC6193_p1
RrC6193_p2 RrC6194_p2 RrC6195_p2 RrC6195_p3 RrC6197_p2 RrC6199_p1 RrC6199_p3 RrC619_p1 RrC619_p2 RrC619_p4 RrC619_p5 RrC61_p10 RrC61_p11 RrC61_p7 RrC61_p9 RrC6204_p6 RrC6206_p1 RrC6207_p1 RrC620_p1 RrC620_p2 RrC6210_p2 RrC6210_p3 RrC6211_p1 RrC6212_p1 RrC6213_p2
RrC6213_p3 RrC6214_p1 RrC6215_p5 RrC6215_p6 RrC6217_p2 RrC6219_p2 RrC621_p1 RrC621_p2 RrC621_p3 RrC621_p4 RrC6220_p1 RrC6220_p2 RrC6221_p1 RrC6222_p1 RrC6222_p3 RrC6225_p2 RrC6226_p5 RrC6227_p1 RrC6228_p2 RrC622_p1 RrC622_p2 RrC622_p4 RrC6230_p1 RrC6231_p1 RrC6232_p1
RrC6235_p1 RrC6235_p2 RrC6237_p1 RrC6237_p2 RrC623_p2 RrC623_p5 RrC623_p6 RrC6240_p1 RrC6240_p2 RrC6242_p1 RrC6243_p1 RrC6244_p1 RrC6245_p2 RrC6246_p3 RrC6248_p2 RrC6248_p3 RrC6249_p2 RrC624_p1 RrC624_p6 RrC624_p8 RrC6251_p1 RrC6254_p2 RrC6257_p2 RrC6258_p1 RrC6259_p1
RrC6259_p2 RrC625_p2 RrC6260_p3 RrC6261_p1 RrC6261_p2 RrC6262_p1 RrC6263_p1 RrC6263_p2 RrC6265_p1 RrC6267_p2 RrC6268_p2 RrC626_p1 RrC6272_p2 RrC6274_p1 RrC6275_p1 RrC6276_p1 RrC6277_p2 RrC6279_p2 RrC6279_p3 RrC6280_p2 RrC6286_p2 RrC6288_p2 RrC628_p2 RrC628_p7 RrC628_p8
RrC628_p9 RrC6290_p1 RrC62919_p1 RrC6291_p1 RrC6295_p1 RrC6298_p2 RrC6298_p3 RrC629_p1 RrC629_p3 RrC629_p4 RrC629_p6 RrC62_p3 RrC62_p4 RrC62_p5 RrC62_p7 RrC62_p9 RrC6300_p1 RrC6300_p2 RrC6301_p1 RrC6302_p2 RrC6304_p2 RrC6305_p1 RrC6307_p1 RrC6307_p2 RrC6308_p1
RrC630_p1 RrC630_p2 RrC630_p3 RrC630_p4 RrC6311_p2 RrC6312_p1 RrC6314_p1 RrC6315_p2 RrC6315_p3 RrC6316_p1 RrC6316_p2 RrC6318_p2 RrC6318_p3 RrC6319_p2 RrC6321_p3 RrC6323_p1 RrC6323_p2 RrC6324_p1 RrC6324_p2 RrC6324_p5 RrC632_p1 RrC632_p10 RrC632_p3 RrC632_p4 RrC632_p5
RrC632_p6 RrC632_p7 RrC632_p8 RrC6332_p1 RrC6333_p1 RrC6334_p4 RrC6337_p1 RrC6338_p2 RrC6339_p1 RrC6339_p2 RrC633_p3 RrC633_p4 RrC633_p5 RrC633_p6 RrC633_p7 RrC6340_p3 RrC6342_p1 RrC6344_p3 RrC6345_p2 RrC6346_p1 RrC6346_p2 RrC6347_p1 RrC634_p1 RrC634_p2 RrC6352_p2
RrC6354_p2 RrC6355_p2 RrC6356_p1 RrC6356_p2 RrC6359_p1 RrC635_p3 RrC635_p4 RrC635_p6 RrC635_p8 RrC6361_p3 RrC6363_p1 RrC6363_p2 RrC6366_p1 RrC636_p2 RrC636_p3 RrC636_p6 RrC636_p7 RrC636_p8 RrC6372_p1 RrC6373_p2 RrC6374_p1 RrC6375_p1 RrC6375_p2 RrC6375_p3 RrC6378_p2
RrC6378_p3 RrC6378_p4 RrC637_p2 RrC637_p3 RrC637_p4 RrC637_p6 RrC637_p7 RrC6380_p1 RrC6382_p1 RrC6384_p1 RrC6384_p2 RrC6385_p1 RrC6388_p1 RrC6389_p2 RrC638_p2 RrC638_p5 RrC638_p6 RrC6394_p2 RrC6396_p1 RrC6399_p1 RrC6399_p2 RrC639_p2 RrC639_p4 RrC63_p13 RrC63_p2
RrC63_p5 RrC63_p9 RrC6400_p1 RrC6402_p1 RrC6405_p2 RrC6405_p3 RrC6406_p1 RrC6406_p2 RrC6409_p1 RrC6409_p2 RrC6409_p3 RrC640_p2 RrC640_p4 RrC640_p7 RrC6410_p1 RrC6413_p2 RrC6414_p1 RrC6416_p1 RrC6417_p1 RrC6419_p1 RrC6419_p2 RrC6419_p3 RrC641_p2 RrC641_p3 RrC641_p4
RrC6421_p1 RrC6422_p1 RrC6422_p2 RrC6423_p1 RrC6424_p1 RrC6425_p2 RrC6426_p1 RrC6429_p1 RrC6429_p2 RrC642_p2 RrC6430_p2 RrC6431_p1 RrC6431_p2 RrC6436_p1 RrC6443_p2 RrC6444_p1 RrC6446_p1 RrC6447_p1 RrC6448_p1 RrC6449_p1 RrC6449_p2 RrC6449_p5 RrC644_p2 RrC644_p3 RrC644_p7
RrC6451_p2 RrC6453_p1 RrC6453_p2 RrC6455_p1 RrC6456_p2 RrC6457_p1 RrC64584_p1 RrC6458_p2 RrC645_p1 RrC645_p6 RrC645_p7 RrC6461_p1 RrC6463_p2 RrC6463_p3 RrC6463_p4 RrC6464_p1 RrC6464_p2 RrC6466_p1 RrC6467_p1 RrC6468_p1 RrC6468_p4 RrC646_p3 RrC646_p5 RrC6470_p1 RrC6470_p3
RrC6471_p1 RrC6473_p1 RrC6475_p1 RrC6475_p3 RrC647_p1 RrC647_p2 RrC647_p3 RrC647_p4 RrC647_p6 RrC647_p7 RrC647_p8 RrC6480_p1 RrC6482_p2 RrC6483_p1 RrC6484_p2 RrC6485_p1 RrC6486_p1 RrC6487_p1 RrC6487_p2 RrC648_p3 RrC648_p4 RrC6492_p2 RrC6494_p1 RrC6494_p2 RrC649_p1
RrC649_p4 RrC649_p5 RrC64_p10 RrC64_p8 RrC6505_p2 RrC6506_p1 RrC6506_p2 RrC6507_p1 RrC6508_p2 RrC6508_p3 RrC6509_p1 RrC650_p10 RrC650_p3 RrC6510_p1 RrC6510_p3 RrC6512_p1 RrC6514_p3 RrC6518_p1 RrC6519_p2 RrC651_p2 RrC651_p3 RrC651_p5 RrC6520_p1 RrC6520_p3 RrC6522_p2
RrC6522_p3 RrC6523_p1 RrC6525_p1 RrC6525_p2 RrC6526_p1 RrC6526_p3 RrC6527_p2 RrC6530_p2 RrC6533_p4 RrC6534_p1 RrC6537_p1 RrC6542_p1 RrC6543_p1 RrC6543_p2 RrC6544_p1 RrC6546_p1 RrC6549_p2 RrC6549_p3 RrC654_p2 RrC654_p3 RrC654_p6 RrC654_p8 RrC6553_p2 RrC6557_p2 RrC6557_p4
RrC655_p2 RrC655_p3 RrC655_p4 RrC655_p5 RrC655_p6 RrC6561_p1 RrC6562_p1 RrC6563_p1 RrC6564_p1 RrC6564_p3 RrC6564_p4 RrC6565_p1 RrC6566_p1 RrC6568_p1 RrC6568_p2 RrC656_p1 RrC656_p3 RrC656_p5 RrC6576_p1 RrC6576_p2 RrC6576_p3 RrC6577_p2 RrC6578_p1 RrC6578_p2 RrC6579_p1
RrC6579_p2 RrC657_p3 RrC657_p4 RrC657_p5 RrC657_p6 RrC6581_p1 RrC6581_p2 RrC6582_p1 RrC6583_p3 RrC6583_p4 RrC6585_p3 RrC6585_p4 RrC6586_p1 RrC6586_p3 RrC6589_p1 RrC6589_p3 RrC658_p1 RrC658_p3 RrC658_p4 RrC658_p5 RrC6593_p1 RrC6595_p1 RrC6595_p2 RrC6596_p1 RrC6597_p1
RrC6597_p2 RrC6598_p2 RrC6598_p3 RrC659_p4 RrC659_p5 RrC65_p5 RrC65_p7 RrC6601_p1 RrC6602_p1 RrC6603_p1 RrC6604_p1 RrC6604_p2 RrC6605_p1 RrC6606_p2 RrC6606_p3 RrC660_p1 RrC660_p5 RrC660_p6 RrC660_p7 RrC6610_p1 RrC6612_p2 RrC6612_p3 RrC6612_p4 RrC6612_p5 RrC6613_p1
RrC6615_p2 RrC6617_p1 RrC6617_p2 RrC661_p1 RrC661_p3 RrC661_p6 RrC6622_p1 RrC6624_p1 RrC6624_p2 RrC6625_p4 RrC6626_p1 RrC662_p3 RrC662_p5 RrC662_p6 RrC6630_p3 RrC6631_p1 RrC6637_p2 RrC6638_p1 RrC6639_p2 RrC663_p2 RrC663_p4 RrC6642_p1 RrC6643_p1 RrC6647_p1 RrC6648_p1
RrC6650_p1 RrC6650_p2 RrC6651_p1 RrC6655_p1 RrC6655_p2 RrC6659_p1 RrC665_p4 RrC665_p5 RrC6660_p1 RrC6661_p3 RrC6667_p1 RrC666_p2 RrC666_p5 RrC6672_p1 RrC6675_p1 RrC6678_p1 RrC6679_p1 RrC667_p1 RrC667_p5 RrC6681_p1 RrC6682_p2 RrC6683_p1 RrC6684_p1 RrC6684_p2 RrC6686_p2
RrC668_p1 RrC668_p2 RrC6693_p1 RrC6694_p1 RrC6694_p2 RrC6694_p3 RrC6694_p4 RrC6695_p1 RrC6697_p1 RrC6697_p2 RrC6699_p1 RrC6699_p2 RrC669_p1 RrC669_p6 RrC669_p7 RrC669_p8 RrC66_p10 RrC66_p11 RrC66_p5 RrC66_p6 RrC66_p8 RrC66_p9 RrC6701_p2 RrC6701_p4 RrC6702_p2
RrC6704_p2 RrC6706_p2 RrC6708_p2 RrC6708_p3 RrC6708_p4 RrC670_p2 RrC670_p3 RrC670_p4 RrC670_p7 RrC670_p8 RrC6710_p1 RrC6711_p1 RrC6713_p1 RrC6713_p2 RrC6713_p3 RrC6714_p2 RrC6715_p2 RrC6716_p1 RrC6717_p2 RrC671_p3 RrC6721_p1 RrC6721_p2 RrC6722_p2 RrC6723_p1 RrC6729_p1
RrC6729_p2 RrC672_p2 RrC672_p3 RrC672_p4 RrC6731_p2 RrC6733_p1 RrC6734_p2 RrC6734_p3 RrC6736_p1 RrC6737_p1 RrC6739_p1 RrC673_p1 RrC673_p2 RrC673_p3 RrC6740_p1 RrC6741_p1 RrC6742_p1 RrC6745_p1 RrC6745_p2 RrC6746_p1 RrC6746_p3 RrC6748_p1 RrC6749_p1 RrC674_p6 RrC674_p7
RrC6751_p2 RrC6758_p2 RrC675_p1 RrC675_p2 RrC675_p7 RrC6768_p1 RrC676_p1 RrC676_p2 RrC676_p4 RrC676_p5 RrC676_p6 RrC6770_p1 RrC6770_p2 RrC6772_p1 RrC6772_p2 RrC6773_p1 RrC6775_p2 RrC6775_p3 RrC6777_p1 RrC6779_p3 RrC677_p2 RrC677_p4 RrC677_p5 RrC6782_p1 RrC6786_p3
RrC6787_p1 RrC6787_p2 RrC6788_p5 RrC6789_p2 RrC678_p5 RrC6790_p1 RrC6793_p1 RrC6794_p1 RrC6797_p1 RrC6798_p3 RrC67_p2 RrC67_p3 RrC67_p4 RrC67_p7 RrC6800_p1 RrC6801_p1 RrC6804_p1 RrC6808_p2 RrC6809_p2 RrC680_p1 RrC680_p2 RrC680_p4 RrC680_p5 RrC680_p6 RrC680_p7
RrC680_p8 RrC6810_p1 RrC6810_p3 RrC6810_p4 RrC6811_p1 RrC6811_p2 RrC6811_p3 RrC6812_p2 RrC6814_p1 RrC6814_p2 RrC6816_p2 RrC6816_p5 RrC6818_p1 RrC6819_p1 RrC681_p1 RrC681_p2 RrC681_p3 RrC6820_p1 RrC6820_p2 RrC6821_p2 RrC6823_p3 RrC6824_p2 RrC6826_p3 RrC6829_p1 RrC682_p1
RrC682_p2 RrC682_p3 RrC682_p4 RrC682_p5 RrC6831_p1 RrC6832_p2 RrC6833_p1 RrC6833_p2 RrC6835_p1 RrC6835_p2 RrC6836_p3 RrC683_p2 RrC6840_p1 RrC6840_p2 RrC6841_p1 RrC6843_p1 RrC6845_p2 RrC684_p2 RrC684_p3 RrC684_p4 RrC684_p5 RrC684_p6 RrC684_p7 RrC6851_p1 RrC6855_p1

Regulon: RrC7683_p1 targets
